L-lysine biosynthesis via AAA pathway in Flavobacterium urocaniciphilum

Class: Amino-acid biosynthesis. Proteins placed by automatic annotation (unreviewed entries).

Sub-pathway: L-lysine from L-alpha-aminoadipate (fungal route)
Step 3 of 3: saccharopine dehydrogenase (NAD(+), L-lysine-forming) (EC 1.5.1.7). Genes: SAMN05444005_101820 (A0A1H8ZPB2)
  L-saccharopine + NAD(+) + H2O = L-lysine + 2-oxoglutarate + NADH + H(+) [RHEA:12440]
